Pathway: Autophagy - other - Diachasma alloeum
KEGG pathway dam04136
Organism: Diachasma alloeum (Eukaryotes > Animals > Insects > Hymenoptera)
Projected from a reference pathway through KEGG orthologs, so not all of it need apply to this organism.
Class: Cellular Processes > Transport and catabolism

[Interactions and regulation (reference wiring, genes placed by orthology)]
- raptor binds Tor.
- Tor binds Lst8.
- The complex of raptor + Tor + Lst8 inhibits the complex of Atg1 + Atg13 + Atg101 by phosphorylation.
- The complex of raptor + Tor + Lst8 activates Tap42.
- Tap42 activates mts.
- mts inhibits the complex of Atg1 + Atg13 + Atg101 by dephosphorylation.
- Atg1 activates Atg13.
- Atg13 binds Atg101.
- Pi3K59F activates 1-Phosphatidyl-D-myo-inositol by phosphorylation.
- Atg10 activates Atg12.
- Atg16 binds Atg12.
- The complex of Atg16 + Atg12 indirectly activates Atg8a.
- The complex of Atg16 + Atg12 activates Atg3.
- Atg3 activates Atg8a.
- Atg4a/107040159 [ATG4] activates Atg8a.
- Atg4a/107040159 [ATG4] inhibits the complex of Atg8a + Phosphatidylethanolamine.
- Atg7 activates Atg12 and Atg8a.

[Genes]
- raptor (107038821): regulatory-associated protein of mTOR isoform X1 [K07204]
- Tor (107041871): serine/threonine-protein kinase mTOR [K07203; EC 2.7.11.1]
- Lst8 (107037517): target of rapamycin complex subunit lst8 [K08266]
- Atg1 (107039767): serine/threonine-protein kinase unc-51 [K08269; EC 2.7.11.1]
- Atg13 (107045960): autophagy-related protein 13 homolog [K08331]
- Atg101 (107042133): autophagy-related protein 101 [K19730]
- Tap42 (107043661): immunoglobulin-binding protein 1 [K17606]
- mts (107038974): serine/threonine-protein phosphatase 2A catalytic subunit alpha isoform [K04382; EC 3.1.3.16]
- Atg9 (107041068): autophagy-related protein 9A isoform X1 [K17907]
- Atg2 (107041588): autophagy-related protein 2 homolog B [K17906]
- Atg18a (107037694): WD repeat domain phosphoinositide-interacting protein 2 isoform X1 [K17908]
- Atg6 (107040690): beclin-1-like protein isoform X1 [K08334]
- Pi3K59F (107041811): phosphatidylinositol 3-kinase catalytic subunit type 3 isoform X1 [K00914; EC 2.7.1.137]
- Vps15 (107041245): phosphoinositide 3-kinase regulatory subunit 4 [K08333; EC 2.7.11.1]
- Atg12 (107038784): autophagy protein 12-like [K08336]
- Atg16 (107039583): autophagy-related protein 16-1 isoform X1 [K17890]
- Atg7 (107035707): ubiquitin-like modifier-activating enzyme atg7 [K08337]
- Atg10 (107046721): ubiquitin-like-conjugating enzyme ATG10 [K17888]
- Atg3 (107038050): ubiquitin-like-conjugating enzyme ATG3 [K08343]
- Atg8a (107037126): gamma-aminobutyric acid receptor-associated protein [K08341]
- Atg4a (107036084): cysteine protease ATG4B isoform X1 [K08342; EC 3.4.22.-]
- 107040159: cysteine protease ATG4D [K08342; EC 3.4.22.-]
